A KEGG organism pathway
Organism: Sediminibacterium planctonicum (Prokaryotes > Bacteria > Bacteroidota > Sediminibacterium)
Projected from a reference pathway through KEGG orthologs, so not all of it need apply to this organism.

Interactions and regulation (reference wiring, genes placed by orthology):
* beta-Lactam antibiotics inhibits the complex of TEGAF0_21650 [acrB] + TEGAF0_11490 [acrA]/TEGAF0_21020 [acrA].
* beta-Lactam antibiotics indirectly activates TEGAF0_19370 [ampG].
* beta-Lactam antibiotics activates TEGAF0_11260 [blaR1].
* TEGAF0_11260 [blaR1] inhibits TEGAF0_11270 [blaI].

Genes:
* TEGAF0_19370: MFS transporter [K08218]
* TEGAF0_11260: hypothetical protein [K02172]
* TEGAF0_11270: transcriptional regulator [K02171]
* TEGAF0_11490: hemolysin D [K03585]
* TEGAF0_21020: hemolysin D [K03585]
* TEGAF0_21650: acriflavin resistance protein [K18138]

This pathway is beta-Lactam resistance - Sediminibacterium planctonicum.
KEGG pathway sedt01501
Class: Human Diseases > Drug resistance: antimicrobial
